Cysteine biosynthesis in Nanchangia anserum C64

Genome GCF_015240065.1 (Actinomycetota); 2 of 8 orthologous groups present.

- CysE, Serine acetyltransferase (COG1045; EC 2.3.1.30): H8R18_RS04850 (WP_191070973.1, 192 aa)
  L-serine + acetyl-CoA = O-acetyl-L-serine + CoA
- CysK, Cysteine synthase (COG0031; EC 2.5.1.47): H8R18_RS04845 (WP_191070972.1, 312 aa)
  O-acetyl-L-serine + hydrogen sulfide = L-cysteine + acetate
Not found in this genome: CysN (COG2895), MET3 (COG2046), CysC (COG0529), CysH (COG0175), CysJ (COG0369), CysI (COG0155)
